Heme A biosynthesis in Pseudovibrio axinellae

Class: Porphyrin-containing compound metabolism. Proteins placed by automatic annotation (unreviewed entries).

Sub-pathway: heme A from heme O
Step 1 of 1: heme a synthase (EC 1.17.99.9). Genes: ctaA (PsAD2_03331, A0A165WMY7)
  Fe(II)-heme o + 2 A + H2O = Fe(II)-heme a + 2 AH2 [RHEA:63388]
